Organism: Nonomuraea terrae. Proteins placed by automatic annotation (unreviewed entries).

Sub-pathway: 4-amino-2-methyl-5-diphosphomethylpyrimidine from 5-amino-1-(5-phospho-D-ribosyl)imidazole
Step 2 of 3: hydroxymethylpyrimidine kinase (EC 2.7.1.49); phosphooxymethylpyrimidine kinase (EC 2.7.4.7). Genes: thiD (E1286_39660, A0A4R4XWC3)
  4-amino-5-hydroxymethyl-2-methylpyrimidine + ATP = 4-amino-2-methyl-5-(phosphooxymethyl)pyrimidine + ADP + H(+) [RHEA:23096]
  4-amino-2-methyl-5-(phosphooxymethyl)pyrimidine + ATP = 4-amino-2-methyl-5-(diphosphooxymethyl)pyrimidine + ADP [RHEA:19893]

Sub-pathway: thiamine phosphate from 4-amino-2-methyl-5-diphosphomethylpyrimidine and 4-methyl-5-(2-phosphoethyl)-thiazole
Step 1 of 1: thiamine phosphate synthase (EC 2.5.1.3). Genes: thiE (E1286_05945, A0A4R4Z8H7)
  2-[(2R,5Z)-2-carboxy-4-methylthiazol-5(2H)-ylidene]ethyl phosphate + 4-amino-2-methyl-5-(diphosphooxymethyl)pyrimidine + 2 H(+) = thiamine phosphate + CO2 + diphosphate [RHEA:47844]
  2-(2-carboxy-4-methylthiazol-5-yl)ethyl phosphate + 4-amino-2-methyl-5-(diphosphooxymethyl)pyrimidine + 2 H(+) = thiamine phosphate + CO2 + diphosphate [RHEA:47848]
  4-methyl-5-(2-phosphooxyethyl)-thiazole + 4-amino-2-methyl-5-(diphosphooxymethyl)pyrimidine + H(+) = thiamine phosphate + diphosphate [RHEA:22328]

Sub-pathway: thiamine diphosphate from thiamine phosphate
Step 1 of 1: thiamine-phosphate kinase (EC 2.7.4.16). Genes: thiL (E1286_39670, A0A4R4XVE6)
  thiamine phosphate + ATP = thiamine diphosphate + ADP [RHEA:15913]

Not placed at a step:
Member: tRNA uracil 4-sulfurtransferase (EC 2.8.1.4). Genes: thiI (E1286_15170, A0A4R4YYA8)
  [ThiI sulfur-carrier protein]-S-sulfanyl-L-cysteine + a uridine in tRNA + 2 reduced [2Fe-2S]-[ferredoxin] + ATP + H(+) = [ThiI sulfur-carrier protein]-L-cysteine + a 4-thiouridine in tRNA + 2 oxidized [2Fe-2S]-[ferredoxin] + AMP + diphosphate [RHEA:24176]
  [ThiS sulfur-carrier protein]-C-terminal Gly-Gly-AMP + S-sulfanyl-L-cysteinyl-[cysteine desulfurase] + AH2 = [ThiS sulfur-carrier protein]-C-terminal-Gly-aminoethanethioate + L-cysteinyl-[cysteine desulfurase] + A + AMP + 2 H(+) [RHEA:43340]
Member: phosphomethylpyrimidine synthase (EC 4.1.99.17). Genes: thiC (E1286_13190, A0A4R4YZA8)
  5-amino-1-(5-phospho-beta-D-ribosyl)imidazole + S-adenosyl-L-methionine = 4-amino-2-methyl-5-(phosphooxymethyl)pyrimidine + CO + 5'-deoxyadenosine + formate + L-methionine + 3 H(+) [RHEA:24840]
Member: thiazole synthase (EC 2.8.1.10). Genes: thiG (E1286_05970, A0A4R4Z7M0)
  [ThiS sulfur-carrier protein]-C-terminal-Gly-aminoethanethioate + 2-iminoacetate + 1-deoxy-D-xylulose 5-phosphate = [ThiS sulfur-carrier protein]-C-terminal Gly-Gly + 2-[(2R,5Z)-2-carboxy-4-methylthiazol-5(2H)-ylidene]ethyl phosphate + 2 H2O + H(+) [RHEA:26297]
Member: aminopyrimidine aminohydrolase (EC 3.5.99.2). Genes: E1286_34995 (A0A4R4Y5H7)
  4-amino-5-aminomethyl-2-methylpyrimidine + H2O = 4-amino-5-hydroxymethyl-2-methylpyrimidine + NH4(+) [RHEA:31799]
  thiamine + H2O = 5-(2-hydroxyethyl)-4-methylthiazole + 4-amino-5-hydroxymethyl-2-methylpyrimidine + H(+) [RHEA:17509]

Pathway: thiamine diphosphate biosynthesis (cofactor biosynthesis) in Nonomuraea terrae.
